# Nucleotide metabolism > deoxynucleotides > biosynthesis

Organism: Prasinoderma coloniale
Source: MapMan bin assignment (PLAZA 5.0)

Nucleotide metabolism > deoxynucleotides > biosynthesis > ribonucleoside-diphosphate reductase heterodimer (3):
PRCOL_00006137 PRCOL_00004007 PRCOL_00000724

Nucleotide metabolism > deoxynucleotides > biosynthesis > thymidylate synthase (1):
PRCOL_00000024

Identifier: 6.3.1
Parent bin: Nucleotide metabolism > deoxynucleotides
Child terms with annotated genes: Nucleotide metabolism > deoxynucleotides > biosynthesis > ribonucleoside-diphosphate reductase heterodimer (3); Nucleotide metabolism > deoxynucleotides > biosynthesis > thymidylate synthase (1)
